# RNA processing > RNA modification > mRNA polyadenylation > Cleavage and Polyadenylation Specificity Factor (CPSF) complex > component CPSF160/Yhh1

Organism: Solanum lycopersicum
Source: MapMan bin assignment (MapMan store resource 539)

Genes assigned to this bin (1):
- Solyc03g007100

Identifier: 16.2.2.2.1
Parent bin: RNA processing > RNA modification > mRNA polyadenylation > Cleavage and Polyadenylation Specificity Factor (CPSF) complex
